Polyketide sugar unit biosynthesis - Paraburkholderia phymatum
KEGG pathway bph00523
Organism: Paraburkholderia phymatum (Prokaryotes > Bacteria > Betaproteobacteria > Paraburkholderia)
The steps and any description are KEGG's general ones. This genome's genes are matched to them by orthology.
Class: Metabolism > Metabolism of terpenoids and polyketides

## dTDP-L-Rha biosynthesis, Glc-1P => dTDP-L-Rha (module M00793, complete in this genome)
Step 1: D-Glucose 1-phosphate => dTDP-glucose. dTTP + D-Glucose 1-phosphate <=> Diphosphate + dTDP-glucose (R02328, EC 2.7.7.24). Catalysed by glucose-1-phosphate thymidylyltransferase: Bphy_2318, Bphy_6726.
Step 2: dTDP-glucose => dTDP-4-oxo-6-deoxy-D-glucose. dTDP-glucose <=> dTDP-4-oxo-6-deoxy-D-glucose + H2O (R06513, EC 4.2.1.46). Catalysed by dTDP-glucose 4,6-dehydratase: Bphy_2319, Bphy_6725.
Step 3: dTDP-4-oxo-6-deoxy-D-glucose <=> dTDP-4-dehydro-beta-L-rhamnose (R06514, EC 5.1.3.13). Catalysed by dTDP-4-dehydrorhamnose 3,5-epimerase: Bphy_2317.
Step 4: dTDP-4-dehydro-beta-L-rhamnose => dTDP-L-rhamnose. dTDP-L-rhamnose + NADP+ <=> dTDP-4-dehydro-beta-L-rhamnose + NADPH + H+ (R02777, EC 1.1.1.133). Catalysed by dTDP-4-dehydrorhamnose reductase: Bphy_2316, Bphy_1969.

## Further reactions
dTDP-6-deoxy-beta-L-talose <=> dTDP-L-rhamnose (R10279, EC 5.1.3.25). Catalysed by dTDP-L-rhamnose 4-epimerase: Bphy_6728.

## Modules complete in this genome
dTDP-L-Rha biosynthesis, Glc-1P => dTDP-L-Rha (M00793)
